Organism: Carpinus fangiana
Source: MapMan bin assignment (PLAZA 5.0)

Genes assigned to this bin (1):
- Cfa000703

MapMan bin: Cytoskeleton organisation > microfilament network > actin polymerisation > SCAR/WAVE ARP2/3-activating complex > component NAP1
Identifier: 20.2.2.2.2
Parent bin: Cytoskeleton organisation > microfilament network > actin polymerisation > SCAR/WAVE ARP2/3-activating complex
